S-adenosyl-L-methionine biosynthesis in Vulcanisaeta distributa DSM 14429

Class: Amino-acid biosynthesis. Proteins placed by automatic annotation (unreviewed entries).

Sub-pathway: S-adenosyl-L-methionine from L-methionine
Step 1 of 1: methionine adenosyltransferase (EC 2.5.1.6). Genes: mat (Vdis_0079, E1QSA1)
  L-methionine + ATP + H2O = S-adenosyl-L-methionine + phosphate + diphosphate [RHEA:21080]
